L-lysine biosynthesis via AAA pathway in Westerdykella ornata

Class: Amino-acid biosynthesis. Proteins placed by automatic annotation (unreviewed entries).

Sub-pathway: L-alpha-aminoadipate from 2-oxoglutarate
Step 1 of 5: homocitrate synthase (EC 2.3.3.14). Genes: EI97DRAFT_501747 (A0A6A6JFY4)
  acetyl-CoA + 2-oxoglutarate + H2O = (2R)-homocitrate + CoA + H(+) [RHEA:12929]
Step 3 of 5: homoaconitate hydratase (EC 4.2.1.36). Genes: EI97DRAFT_422733 (A0A6A6JE08)
  (2R,3S)-homoisocitrate = cis-homoaconitate + H2O [RHEA:15485]

Sub-pathway: L-lysine from L-alpha-aminoadipate (fungal route)
Step 1 of 3: L-aminoadipate-semialdehyde dehydrogenase (EC 1.2.1.31); L-2-aminoadipate reductase (EC 1.2.1.95). Genes: EI97DRAFT_470047 (A0A6A6J8R5)
  (S)-2-amino-6-oxohexanoate + NADP(+) + H2O = L-2-aminoadipate + NADPH + 2 H(+) [RHEA:12304]
  (S)-2-amino-6-oxohexanoate + AMP + diphosphate + NADP(+) = L-2-aminoadipate + NADPH + ATP + H(+) [RHEA:46936]
  (S)-2-amino-6-oxohexanoate + NAD(+) + H2O = L-2-aminoadipate + NADH + 2 H(+) [RHEA:12308]
Step 3 of 3: saccharopine dehydrogenase (NAD(+), L-lysine-forming) (EC 1.5.1.7). Genes: EI97DRAFT_392279 (A0A6A6JWG7)
  L-saccharopine + NAD(+) + H2O = L-lysine + 2-oxoglutarate + NADH + H(+) [RHEA:12440]
